# Ascorbate and aldarate metabolism - Lucilia sericata (common green bottle fly)
KEGG pathway lsq00053
Organism: Lucilia sericata (common green bottle fly) (Eukaryotes > Animals > Insects > Diptera)
The steps and any description are KEGG's general ones. This genome's genes are matched to them by orthology.
Class: Metabolism > Carbohydrate metabolism

Ascorbate biosynthesis, animals, glucose-1P => ascorbate (module M00129, partly present)
1. D-Glucose 1-phosphate => UDP-glucose. UTP + D-Glucose 1-phosphate <=> Diphosphate + UDP-glucose (R00289, EC 2.7.7.9). Catalysed by UTP--glucose-1-phosphate uridylyltransferase: UGP (119606243).
2. UDP-glucose => UDP-glucuronate. UDP-glucose + H2O + 2 NAD+ <=> UDP-glucuronate + 2 NADH + 2 H+ (R00286, EC 1.1.1.22). Catalysed by UDPglucose 6-dehydrogenase: sgl (119608902).
3. UDP-glucuronate <=> beta-D-Glucuronoside. UDP-glucuronate + ROH <=> UDP + beta-D-Glucuronoside (R01383, EC 2.4.1.17). Catalysed by glucuronosyltransferase: 119600416, 119600418, Ugt317A1 (119602982), 119603578, 119604406, 119604410, 119605386, Ugt316A1 (119606372), Ugt301D1 (119607031), 119607651, 119607652, 119608528, 119608530, Ugt307A1 (119609571), 119612277.
4. beta-D-Glucuronoside => D-Glucuronate. H2O + beta-D-Glucuronoside <=> D-Glucuronate + Alcohol (R01478, EC 3.2.1.31). Catalysed by beta-glucuronidase: 119610265, 119610267.
5. D-Glucuronate <=> L-Gulonate. L-Gulonate + NADP+ <=> D-Glucuronate + NADPH + H+ (R01481, EC 1.1.1.2). Catalysed by alcohol dehydrogenase (NADP+): 119605273.
6. L-Gulonate <=> L-Gulono-1,4-lactone. Reaction R02933. No gene is listed for this step.
7. L-Gulono-1,4-lactone => Ascorbate. Reaction R03184 then R00647 or R10053. No gene is listed for this step.

Further reactions
* myo-Inositol => D-Glucuronate. myo-Inositol + Oxygen <=> D-Glucuronate + H2O (R01184, EC 1.13.99.1). Catalysed by inositol oxygenase: 119602855.
* UDP-glucuronate => D-Glucuronate. UDP-glucuronate + H2O <=> UDP + D-Glucuronate (R08615, EC 2.4.1.17). Catalysed by glucuronosyltransferase: 119600416, 119600418, Ugt317A1, 119603578, 119604406, 119604410, 119605386, Ugt316A1, Ugt301D1, 119607651, 119607652, 119608528, 119608530, Ugt307A1, 119612277.
* D-Glucuronolactone <=> D-Glucarate. D-Glucuronolactone + NAD+ + 2 H2O <=> D-Glucarate + NADH + H+ (R02957, EC 1.2.1.3). Catalysed by aldehyde dehydrogenase (NAD+): Aldh (119605037), 119614507; aldehyde dehydrogenase family 7 member A1: Aldh7A1 (119613327).
* 2,5-Dioxopentanoate <=> 2-Oxoglutarate. 2,5-Dioxopentanoate + NADP+ + H2O <=> 2-Oxoglutarate + NADPH + H+ (R00264, EC 1.2.1.3). Catalysed by aldehyde dehydrogenase (NAD+): Aldh, 119614507.
